DTTP biosynthesis in Sporomusa malonica

Class: Pyrimidine metabolism. Proteins placed by automatic annotation (unreviewed entries).

Member: thymidylate synthase (FAD) (EC 2.1.1.148). Genes: thyX (SAMN04488500_13315, A0A1W2EWY6)
  dUMP + (6R)-5,10-methylene-5,6,7,8-tetrahydrofolate + NADPH + H(+) = dTMP + (6S)-5,6,7,8-tetrahydrofolate + NADP(+) [RHEA:29043]
